Protein lipoylation via endogenous pathway in Zhongshania antarctica

Class: Protein modification. Proteins placed by automatic annotation (unreviewed entries).

Sub-pathway: protein N(6)-(lipoyl)lysine from octanoyl-[acyl-carrier-protein]
Step 1 of 2: lipoyl(octanoyl) transferase (EC 2.3.1.181). Genes: lipB (HNQ57_002471, A0A840R721)
  octanoyl-[ACP] + L-lysyl-[protein] = N(6)-octanoyl-L-lysyl-[protein] + holo-[ACP] + H(+) [RHEA:17665]
Step 2 of 2: lipoyl synthase (EC 2.8.1.8). Genes: lipA (HNQ57_003035, A0A840R804)
  [[Fe-S] cluster scaffold protein carrying a second [4Fe-4S](2+) cluster] + N(6)-octanoyl-L-lysyl-[protein] + 2 oxidized [2Fe-2S]-[ferredoxin] + 2 S-adenosyl-L-methionine + 4 H(+) = [[Fe-S] cluster scaffold protein] + N(6)-[(R)-dihydrolipoyl]-L-lysyl-[protein] + 4 Fe(3+) + 2 hydrogen sulfide + 2 5'-deoxyadenosine + 2 L-methionine + 2 reduced [2Fe-2S]-[ferredoxin] [RHEA:16585]
